RNA processing > organelle machinery > RNA modification > C-to-U RNA editing > PPR-type RNA editing factor activities > RNA editing factor (MEF10)
Medicago truncatula, MapMan bin assignment (PLAZA 5.0)

Identifier: 16.11.3.3.4.8
Parent bin: RNA processing > organelle machinery > RNA modification > C-to-U RNA editing > PPR-type RNA editing factor activities

Genes assigned to this bin (1):
- Medtr1g059810
